MapMan bin: Nucleotide metabolism > purines > GMP biosynthesis > AMP deaminase activities > membrane-associated AMP deaminase (FAC1)
Species: Vaccinium macrocarpon
Database: MapMan bin assignment (PLAZA 5.0)
Identifier: 6.1.2.1.1
Parent bin: Nucleotide metabolism > purines > GMP biosynthesis > AMP deaminase activities

Genes assigned to this bin (2):
- vmacro08886
- vmacro16319
